Glycerophospholipid metabolism in Photobacterium proteolyticum 13 12 (part 2 of 2)
Subsystem of EMBL GEMs Photobacterium proteolyticum 13 12, a genome-scale metabolic model of Photobacterium proteolyticum 13 12. It holds 217 reactions and 25 genes.
The model file names no subsystems; reactions are grouped by the subsystem or pathway that their identifiers have in BiGG, VMH, KEGG or MetaCyc, so a group may be only a fragment of its pathway.

reaction | equation | compartment | EC | gene rule | PMID
Lysophospholipase L2 (2-acylglycerophosphotidate, n-C16:1) | 2-hexadec-9-enoyl-sn-glycerol 3-phosphate + H2O → Glycerol 3-phosphate + 2 H+ + Hexadecenoate (n-C16:1) | cytosol | - | WP_075763263.1 | -
Lysophospholipase L2 (2-acylglycerophosphotidate, n-C18:0) | 2-octadecanoyl-sn-glycerol 3-phosphate + H2O → Glycerol 3-phosphate + 2 H+ + Octadecanoate (n-C18:0) | cytosol | 3.1.1.5 | WP_075763263.1 | -
Lysophospholipase L2 (2-acylglycerophosphotidate, n-C18:1) | 2-octadec-11-enoyl-sn-glycerol 3-phosphate + H2O → Glycerol 3-phosphate + 2 H+ + Octadecenoate (n-C18:1) | cytosol | - | WP_075763263.1 | -
Lysophospholipase L2 (2-acylglycerophosphoethanolamine, n-C12:0) | 2-Acyl-sn-glycero-3-phosphoethanolamine (n-C12:0) + H2O → Dodecanoate (n-C12:0) + Sn-Glycero-3-phosphoethanolamine + H+ | cytosol | - | WP_075763263.1 | -
Glycerophosphodiester phosphodiesterase (Glycerophosphoethanolamine) | Sn-Glycero-3-phosphoethanolamine + H2O → Ethanolamine + Glycerol 3-phosphate + H+ | cytosol | 3.1.4.46 | WP_075768251.1 or WP_075768347.1 | -
Lysophospholipase L2 (2-acylglycerophosphoethanolamine, n-C14:0) | 2-Acyl-sn-glycero-3-phosphoethanolamine (n-C14:0) + H2O → Sn-Glycero-3-phosphoethanolamine + H+ + Tetradecanoate (n-C14:0) | cytosol | - | WP_075763263.1 | -
Lysophospholipase L2 (2-acylglycerophosphoethanolamine, n-C14:1) | 2-Acyl-sn-glycero-3-phosphoethanolamine (n-C14:1) + H2O → Sn-Glycero-3-phosphoethanolamine + H+ + Tetradecenoate (n-C14:1) | cytosol | - | WP_075763263.1 | -
Lysophospholipase L2 (2-acylglycerophosphoethanolamine, n-C16:0) | 2-Acyl-sn-glycero-3-phosphoethanolamine (n-C16:0) + H2O → Sn-Glycero-3-phosphoethanolamine + H+ + Hexadecanoate (n-C16:0) | cytosol | 3.1.1.5 | WP_075763263.1 | -
Lysophospholipase L2 (2-acylglycerophosphoethanolamine, n-C16:1) | 2-Acyl-sn-glycero-3-phosphoethanolamine (n-C16:1) + H2O → Sn-Glycero-3-phosphoethanolamine + H+ + Hexadecenoate (n-C16:1) | cytosol | - | WP_075763263.1 | -
Lysophospholipase L2 (2-acylglycerophosphoethanolamine, n-C18:0) | 2-Acyl-sn-glycero-3-phosphoethanolamine (n-C18:0) + H2O → Sn-Glycero-3-phosphoethanolamine + H+ + Octadecanoate (n-C18:0) | cytosol | 3.1.1.5 | WP_075763263.1 | -
Lysophospholipase L2 (2-acylglycerophosphoethanolamine, n-C18:1) | 2-Acyl-sn-glycero-3-phosphoethanolamine (n-C18:1) + H2O → Sn-Glycero-3-phosphoethanolamine + H+ + Octadecenoate (n-C18:1) | cytosol | - | WP_075763263.1 | -
Lysophospholipase L2 (2-acylglycerophosphoglycerol, n-C12:0) | 2-Acyl-sn-glycero-3-phosphoglycerol (n-C12:0) + H2O → Dodecanoate (n-C12:0) + Glycerophosphoglycerol + H+ | cytosol | - | WP_075763263.1 | -
Glycerophosphodiester phosphodiesterase (Glycerophosphoglycerol) | Glycerophosphoglycerol + H2O → Glycerol + Glycerol 3-phosphate + H+ | cytosol | 3.1.4.46 | WP_075768251.1 or WP_075768347.1 | -
Lysophospholipase L2 (2-acylglycerophosphoglycerol, n-C14:0) | 2-Acyl-sn-glycero-3-phosphoglycerol (n-C14:0) + H2O → Glycerophosphoglycerol + H+ + Tetradecanoate (n-C14:0) | cytosol | - | WP_075763263.1 | -
Lysophospholipase L2 (2-acylglycerophosphoglycerol, n-C14:1) | 2-Acyl-sn-glycero-3-phosphoglycerol (n-C14:1) + H2O → Glycerophosphoglycerol + H+ + Tetradecenoate (n-C14:1) | cytosol | - | WP_075763263.1 | -
Lysophospholipase L2 (2-acylglycerophosphoglycerol, n-C16:0) | 2-Acyl-sn-glycero-3-phosphoglycerol (n-C16:0) + H2O → Glycerophosphoglycerol + H+ + Hexadecanoate (n-C16:0) | cytosol | - | WP_075763263.1 | -
Lysophospholipase L2 (2-acylglycerophosphoglycerol, n-C16:1) | 2-Acyl-sn-glycero-3-phosphoglycerol (n-C16:1) + H2O → Glycerophosphoglycerol + H+ + Hexadecenoate (n-C16:1) | cytosol | - | WP_075763263.1 | -
Lysophospholipase L2 (2-acylglycerophosphoglycerol, n-C18:0) | 2-Acyl-sn-glycero-3-phosphoglycerol (n-C18:0) + H2O → Glycerophosphoglycerol + H+ + Octadecanoate (n-C18:0) | cytosol | - | WP_075763263.1 | -
Lysophospholipase L2 (2-acylglycerophosphoglycerol, n-C18:1) | 2-Acyl-sn-glycero-3-phosphoglycerol (n-C18:1) + H2O → Glycerophosphoglycerol + H+ + Octadecenoate (n-C18:1) | cytosol | - | WP_075763263.1 | -
Phosphatidylglycerol phosphate phosphatase (periplasm, n-C14:0) | H2O + Phosphatidylglycerophosphate (didodecanoyl, n-C12:0) → Phosphatidylglycerol (didodecanoyl, n-C12:0) + Phosphate | periplasm | 3.1.3.27 | WP_075763715.1 or WP_089153732.1 | -
Cardiolipin synthase (periplasmic, n-C12:0) | 2 Phosphatidylglycerol (didodecanoyl, n-C12:0) ⇌ Cardiolipin (tetradodecanoyl, n-C12:0) + Glycerol | periplasm | - | WP_075768418.1 | -
Cardiolipin hydrolase (periplasm, n-C12:0) | Cardiolipin (tetradodecanoyl, n-C12:0) + H2O → H+ + 1,2-didodecanoyl-sn-glycerol 3-phosphate + Phosphatidylglycerol (didodecanoyl, n-C12:0) | periplasm | - | - | -
Phospholipase A1 (phosphatidate, n-C12:0) (periplasm) | H2O + 1,2-didodecanoyl-sn-glycerol 3-phosphate → 2-dodecanoyl-sn-glycerol 3-phosphate + Dodecanoate (n-C12:0) | periplasm | 3.1.1.32 | WP_075762883.1 | -
Phospholipase A2 (phosphatidate, n-C12:0) (periplasm) | H2O + 1,2-didodecanoyl-sn-glycerol 3-phosphate → 1-dodecanoyl-sn-glycerol 3-phosphate + Dodecanoate (n-C12:0) + H+ | periplasm | 3.1.1.4 | WP_075762883.1 | -
Lysophospholipase L1 (2-acylglycerophosphotidate, n-C12:0) (periplasm) | 1-dodecanoyl-sn-glycerol 3-phosphate + H2O → Dodecanoate (n-C12:0) + Glycerol 3-phosphate + H+ | periplasm | 3.1.1.5 | WP_075763211.1 | -
Phospholipase A1 (phosphatidylglycerol, n-C12:0) (periplasm) | H2O + Phosphatidylglycerol (didodecanoyl, n-C12:0) → 2-Acyl-sn-glycero-3-phosphoglycerol (n-C12:0) + Dodecanoate (n-C12:0) + H+ | periplasm | - | WP_075762883.1 | -
Phospholipase A2 (phosphatidylglycerol, n-C12:0) (periplasm) | H2O + Phosphatidylglycerol (didodecanoyl, n-C12:0) → 1-Acyl-sn-glycero-3-phosphoglycerol (n-C12:0) + Dodecanoate (n-C12:0) + H+ | periplasm | - | WP_075762883.1 | -
Lysophospholipase L1 (2-acylglycerophosphoglycerol, n-C12:0) (periplasm) | 1-Acyl-sn-glycero-3-phosphoglycerol (n-C12:0) + H2O → Dodecanoate (n-C12:0) + Glycerophosphoglycerol + H+ | periplasm | - | WP_075763211.1 | -
Glycerophosphodiester phosphodiesterase (Glycerophosphoglycerol) | Glycerophosphoglycerol + H2O → Glycerol + Glycerol 3-phosphate + H+ | periplasm | 3.1.4.46 | WP_075768347.1 | -
Cardiolipin synthase (periplasmic, n-C14:0) | 2 Phosphatidylglycerol (ditetradecanoyl, n-C14:0) ⇌ Cardiolipin (tetratetradecanoyl, n-C14:0) + Glycerol | periplasm | - | WP_075768418.1 | -
Cardiolipin hydrolase (periplasm, n-C14:0) | Cardiolipin (tetratetradecanoyl, n-C14:0) + H2O → H+ + 1,2-ditetradecanoyl-sn-glycerol 3-phosphate + Phosphatidylglycerol (ditetradecanoyl, n-C14:0) | periplasm | - | - | -
Phospholipase A1 (phosphatidate, n-C14:0) (periplasm) | H2O + 1,2-ditetradecanoyl-sn-glycerol 3-phosphate → 2-tetradecanoyl-sn-glycerol 3-phosphate + Tetradecanoate (n-C14:0) | periplasm | 3.1.1.32 | WP_075762883.1 | -
Phospholipase A2 (phosphatidate, n-C14:0) (periplasm) | H2O + 1,2-ditetradecanoyl-sn-glycerol 3-phosphate → 1-tetradecanoyl-sn-glycerol 3-phosphate + H+ + Tetradecanoate (n-C14:0) | periplasm | 3.1.1.4 | WP_075762883.1 | -
Lysophospholipase L1 (2-acylglycerophosphotidate, n-C14:0) (periplasm) | 1-tetradecanoyl-sn-glycerol 3-phosphate + H2O → Glycerol 3-phosphate + H+ + Tetradecanoate (n-C14:0) | periplasm | 3.1.1.5 | WP_075763211.1 | -
Phospholipase A1 (phosphatidylglycerol, n-C14:0) (periplasm) | H2O + Phosphatidylglycerol (ditetradecanoyl, n-C14:0) → 2-Acyl-sn-glycero-3-phosphoglycerol (n-C14:0) + H+ + Tetradecanoate (n-C14:0) | periplasm | - | WP_075762883.1 | -
Phospholipase A2 (phosphatidylglycerol, n-C14:0) (periplasm) | H2O + Phosphatidylglycerol (ditetradecanoyl, n-C14:0) → 1-Acyl-sn-glycero-3-phosphoglycerol (n-C14:0) + H+ + Tetradecanoate (n-C14:0) | periplasm | - | WP_075762883.1 | -
Lysophospholipase L1 (2-acylglycerophosphoglycerol, n-C14:0) (periplasm) | 1-Acyl-sn-glycero-3-phosphoglycerol (n-C14:0) + H2O → Glycerophosphoglycerol + H+ + Tetradecanoate (n-C14:0) | periplasm | - | WP_075763211.1 | -
Cardiolipin synthase (periplasmic, n-C14:1) | 2 Phosphatidylglycerol (ditetradec-7-enoyl, n-C14:1) ⇌ Cardiolipin (tetratetradec-7-enoyl, n-C14:1) + Glycerol | periplasm | - | WP_075768418.1 | -
Cardiolipin hydrolase (periplasm, n-C14:1) | Cardiolipin (tetratetradec-7-enoyl, n-C14:1) + H2O → H+ + 1,2-ditetradec-7-enoyl-sn-glycerol 3-phosphate + Phosphatidylglycerol (ditetradec-7-enoyl, n-C14:1) | periplasm | - | - | -
Phospholipase A1 (phosphatidate, n-C14:1) (periplasm) | H2O + 1,2-ditetradec-7-enoyl-sn-glycerol 3-phosphate → 2-tetradec-7-enoyl-sn-glycerol 3-phosphate + Tetradecenoate (n-C14:1) | periplasm | 3.1.1.32 | WP_075762883.1 | -
Phospholipase A2 (phosphatidate, n-C14:1) (periplasm) | H2O + 1,2-ditetradec-7-enoyl-sn-glycerol 3-phosphate → 1-tetradec-7-enoyl-sn-glycerol 3-phosphate + H+ + Tetradecenoate (n-C14:1) | periplasm | 3.1.1.4 | WP_075762883.1 | -
Lysophospholipase L1 (2-acylglycerophosphotidate, n-C14:1) (periplasm) | 1-tetradec-7-enoyl-sn-glycerol 3-phosphate + H2O → Glycerol 3-phosphate + H+ + Tetradecenoate (n-C14:1) | periplasm | 3.1.1.5 | WP_075763211.1 | -
Phospholipase A1 (phosphatidylglycerol, n-C14:1) (periplasm) | H2O + Phosphatidylglycerol (ditetradec-7-enoyl, n-C14:1) → 2-Acyl-sn-glycero-3-phosphoglycerol (n-C14:1) + H+ + Tetradecenoate (n-C14:1) | periplasm | - | WP_075762883.1 | -
Phospholipase A2 (phosphatidylglycerol, n-C14:1) (periplasm) | H2O + Phosphatidylglycerol (ditetradec-7-enoyl, n-C14:1) → 1-Acyl-sn-glycero-3-phosphoglycerol (n-C14:1) + H+ + Tetradecenoate (n-C14:1) | periplasm | - | WP_075762883.1 | -
Lysophospholipase L1 (2-acylglycerophosphoglycerol, n-C14:1) (periplasm) | 1-Acyl-sn-glycero-3-phosphoglycerol (n-C14:1) + H2O → Glycerophosphoglycerol + H+ + Tetradecenoate (n-C14:1) | periplasm | - | WP_075763211.1 | -
Cardiolipin synthase (periplasmic, n-C16:0) | 2 Phosphatidylglycerol (dihexadecanoyl, n-C16:0) ⇌ Cardiolipin (tetrahexadecanoyl, n-C16:0) + Glycerol | periplasm | - | WP_075768418.1 | -
Cardiolipin hydrolase (periplasm, n-C16:0) | Cardiolipin (tetrahexadecanoyl, n-C16:0) + H2O → H+ + 1,2-dihexadecanoyl-sn-glycerol 3-phosphate + Phosphatidylglycerol (dihexadecanoyl, n-C16:0) | periplasm | - | - | -
Phospholipase A1 (phosphatidate, n-C16:0) (periplasm) | H2O + 1,2-dihexadecanoyl-sn-glycerol 3-phosphate → 2-hexadecanoyl-sn-glycerol 3-phosphate + Hexadecanoate (n-C16:0) | periplasm | 3.1.1.32 | WP_075762883.1 | -
Phospholipase A2 (phosphatidate, n-C16:0) (periplasm) | H2O + 1,2-dihexadecanoyl-sn-glycerol 3-phosphate → 1-hexadecanoyl-sn-glycerol 3-phosphate + H+ + Hexadecanoate (n-C16:0) | periplasm | 3.1.1.4 | WP_075762883.1 | -
Lysophospholipase L1 (2-acylglycerophosphotidate, n-C16:0) (periplasm) | 1-hexadecanoyl-sn-glycerol 3-phosphate + H2O → Glycerol 3-phosphate + H+ + Hexadecanoate (n-C16:0) | periplasm | 3.1.1.5 | WP_075763211.1 | -
Phospholipase A1 (phosphatidylglycerol, n-C16:0) (periplasm) | H2O + Phosphatidylglycerol (dihexadecanoyl, n-C16:0) → 2-Acyl-sn-glycero-3-phosphoglycerol (n-C16:0) + H+ + Hexadecanoate (n-C16:0) | periplasm | - | WP_075762883.1 | -
Phospholipase A2 (phosphatidylglycerol, n-C16:0) (periplasm) | H2O + Phosphatidylglycerol (dihexadecanoyl, n-C16:0) → 1-Acyl-sn-glycero-3-phosphoglycerol (n-C16:0) + H+ + Hexadecanoate (n-C16:0) | periplasm | - | WP_075762883.1 | -
Lysophospholipase L1 (2-acylglycerophosphoglycerol, n-C16:0) (periplasm) | 1-Acyl-sn-glycero-3-phosphoglycerol (n-C16:0) + H2O → Glycerophosphoglycerol + H+ + Hexadecanoate (n-C16:0) | periplasm | - | WP_075763211.1 | -
Cardiolipin synthase (periplasmic, n-C16:1) | 2 Phosphatidylglycerol (dihexadec-9-enoyl, n-C16:1) ⇌ Cardiolipin (tetrahexadec-9-enoyl, n-C16:1) + Glycerol | periplasm | - | WP_075768418.1 | -
Cardiolipin hydrolase (periplasm, n-C16:1) | Cardiolipin (tetrahexadec-9-enoyl, n-C16:1) + H2O → H+ + 1,2-dihexadec-9-enoyl-sn-glycerol 3-phosphate + Phosphatidylglycerol (dihexadec-9-enoyl, n-C16:1) | periplasm | - | - | -
Phosphatidate phosphatase (periplasmic, n-C16:1) | H2O + 1,2-dihexadec-9-enoyl-sn-glycerol 3-phosphate → 1,2-Diacyl-sn-glycerol (dihexadec-9-enoyl, n-C16:1) + Phosphate | periplasm | - | WP_089153732.1 | -
Phospholipase A1 (phosphatidate, n-C16:1) (periplasm) | H2O + 1,2-dihexadec-9-enoyl-sn-glycerol 3-phosphate → 2-hexadec-9-enoyl-sn-glycerol 3-phosphate + Hexadecenoate (n-C16:1) | periplasm | - | WP_075762883.1 | -
Phospholipase A2 (phosphatidate, n-C16:1) (periplasm) | H2O + 1,2-dihexadec-9-enoyl-sn-glycerol 3-phosphate → 1-hexadec-9-enoyl-sn-glycerol 3-phosphate + H+ + Hexadecenoate (n-C16:1) | periplasm | - | WP_075762883.1 | -
Lysophospholipase L1 (2-acylglycerophosphotidate, n-C16:1) (periplasm) | 1-hexadec-9-enoyl-sn-glycerol 3-phosphate + H2O → Glycerol 3-phosphate + H+ + Hexadecenoate (n-C16:1) | periplasm | - | WP_075763211.1 | -
Phospholipase A1 (phosphatidylglycerol, n-C16:1) (periplasm) | H2O + Phosphatidylglycerol (dihexadec-9-enoyl, n-C16:1) → 2-Acyl-sn-glycero-3-phosphoglycerol (n-C16:1) + H+ + Hexadecenoate (n-C16:1) | periplasm | - | WP_075762883.1 | -
Phospholipase A2 (phosphatidylglycerol, n-C16:1) (periplasm) | H2O + Phosphatidylglycerol (dihexadec-9-enoyl, n-C16:1) → 1-Acyl-sn-glycero-3-phosphoglycerol (n-C16:1) + H+ + Hexadecenoate (n-C16:1) | periplasm | - | WP_075762883.1 | -
Lysophospholipase L1 (2-acylglycerophosphoglycerol, n-C16:1) (periplasm) | 1-Acyl-sn-glycero-3-phosphoglycerol (n-C16:1) + H2O → Glycerophosphoglycerol + H+ + Hexadecenoate (n-C16:1) | periplasm | - | WP_075763211.1 | -
Cardiolipin synthase (periplasmic, n-C18:0) | 2 Phosphatidylglycerol (dioctadecanoyl, n-C18:0) ⇌ Cardiolipin (tetraoctadecanoyl, n-C18:0) + Glycerol | periplasm | - | WP_075768418.1 | -
Cardiolipin hydrolase (periplasm, n-C18:0) | Cardiolipin (tetraoctadecanoyl, n-C18:0) + H2O → H+ + 1,2-dioctadecanoyl-sn-glycerol 3-phosphate + Phosphatidylglycerol (dioctadecanoyl, n-C18:0) | periplasm | - | - | -
Phospholipase A1 (phosphatidate, n-C18:0) (periplasm) | H2O + 1,2-dioctadecanoyl-sn-glycerol 3-phosphate → 2-octadecanoyl-sn-glycerol 3-phosphate + Octadecanoate (n-C18:0) | periplasm | 3.1.1.32 | WP_075762883.1 | -
Phospholipase A2 (phosphatidate, n-C18:0) (periplasm) | H2O + 1,2-dioctadecanoyl-sn-glycerol 3-phosphate → 1-octadecanoyl-sn-glycerol 3-phosphate + H+ + Octadecanoate (n-C18:0) | periplasm | 3.1.1.4 | WP_075762883.1 | -
Lysophospholipase L1 (2-acylglycerophosphotidate, n-C18:0) (periplasm) | 1-octadecanoyl-sn-glycerol 3-phosphate + H2O → Glycerol 3-phosphate + H+ + Octadecanoate (n-C18:0) | periplasm | 3.1.1.5 | WP_075763211.1 | -
Phospholipase A1 (phosphatidylglycerol, n-C18:0) (periplasm) | H2O + Phosphatidylglycerol (dioctadecanoyl, n-C18:0) → 2-Acyl-sn-glycero-3-phosphoglycerol (n-C18:0) + H+ + Octadecanoate (n-C18:0) | periplasm | - | WP_075762883.1 | -
Phospholipase A2 (phosphatidylglycerol, n-C18:0) (periplasm) | H2O + Phosphatidylglycerol (dioctadecanoyl, n-C18:0) → 1-Acyl-sn-glycero-3-phosphoglycerol (n-C18:0) + H+ + Octadecanoate (n-C18:0) | periplasm | - | WP_075762883.1 | -
Lysophospholipase L1 (2-acylglycerophosphoglycerol, n-C18:0) (periplasm) | 1-Acyl-sn-glycero-3-phosphoglycerol (n-C18:0) + H2O → Glycerophosphoglycerol + H+ + Octadecanoate (n-C18:0) | periplasm | - | WP_075763211.1 | -
Cardiolipin synthase (periplasmic, n-C18:1) | 2 Phosphatidylglycerol (dioctadec-11-enoyl, n-C18:1) ⇌ Cardiolipin (tetraoctadec-11-enoyl, n-C18:1) + Glycerol | periplasm | - | WP_075768418.1 | -
Cardiolipin hydrolase (periplasm, n-C18:1) | Cardiolipin (tetraoctadec-11-enoyl, n-C18:1) + H2O → H+ + 1,2-dioctadec-11-enoyl-sn-glycerol 3-phosphate + Phosphatidylglycerol (dioctadec-11-enoyl, n-C18:1) | periplasm | - | - | -
Phospholipase A1 (phosphatidate, n-C18:1) (periplasm) | H2O + 1,2-dioctadec-11-enoyl-sn-glycerol 3-phosphate → 2-octadec-11-enoyl-sn-glycerol 3-phosphate + Octadecenoate (n-C18:1) | periplasm | - | WP_075762883.1 | -
Phospholipase A2 (phosphatidate, n-C18:1) (periplasm) | H2O + 1,2-dioctadec-11-enoyl-sn-glycerol 3-phosphate → 1-octadec-11-enoyl-sn-glycerol 3-phosphate + H+ + Octadecenoate (n-C18:1) | periplasm | - | WP_075762883.1 | -
Lysophospholipase L1 (2-acylglycerophosphotidate, n-C18:1) (periplasm) | 1-octadec-11-enoyl-sn-glycerol 3-phosphate + H2O → Glycerol 3-phosphate + H+ + Octadecenoate (n-C18:1) | periplasm | - | WP_075763211.1 | -
Phospholipase A1 (phosphatidylglycerol, n-C18:1) (periplasm) | H2O + Phosphatidylglycerol (dioctadec-11-enoyl, n-C18:1) → 2-Acyl-sn-glycero-3-phosphoglycerol (n-C18:1) + H+ + Octadecenoate (n-C18:1) | periplasm | - | WP_075762883.1 | -
Phospholipase A2 (phosphatidylglycerol, n-C18:1) (periplasm) | H2O + Phosphatidylglycerol (dioctadec-11-enoyl, n-C18:1) → 1-Acyl-sn-glycero-3-phosphoglycerol (n-C18:1) + H+ + Octadecenoate (n-C18:1) | periplasm | - | WP_075762883.1 | -
Lysophospholipase L1 (2-acylglycerophosphoglycerol, n-C18:1) (periplasm) | 1-Acyl-sn-glycero-3-phosphoglycerol (n-C18:1) + H2O → Glycerophosphoglycerol + H+ + Octadecenoate (n-C18:1) | periplasm | - | WP_075763211.1 | -
Phosphatidylglycerol phosphate phosphatase (periplasm, n-C14:0) | H2O + Phosphatidylglycerophosphate (ditetradecanoyl, n-C14:0) → Phosphatidylglycerol (ditetradecanoyl, n-C14:0) + Phosphate | periplasm | - | WP_075763715.1 or WP_089153732.1 | -
Phosphatidylglycerol phosphate phosphatase (periplasm, n-C14:1) | H2O + Phosphatidylglycerophosphate (ditetradec-7-enoyl, n-C14:1) → Phosphatidylglycerol (ditetradec-7-enoyl, n-C14:1) + Phosphate | periplasm | - | WP_075763715.1 or WP_089153732.1 | -
Phosphatidylglycerol phosphate phosphatase (periplasm, n-C16:0) | H2O + Phosphatidylglycerophosphate (dihexadecanoyl, n-C16:0) → Phosphatidylglycerol (dihexadecanoyl, n-C16:0) + Phosphate | periplasm | 3.1.3.27 | WP_075763715.1 or WP_089153732.1 | -
Phosphatidylglycerol phosphate phosphatase (periplasm, n-C16:1) | H2O + Phosphatidylglycerophosphate (dihexadec-9-enoyl, n-C16:1) → Phosphatidylglycerol (dihexadec-9-enoyl, n-C16:1) + Phosphate | periplasm | 3.1.3.27 | WP_075763715.1 or WP_089153732.1 | -
Phosphatidylglycerol phosphate phosphatase (periplasm, n-C18:0) | H2O + Phosphatidylglycerophosphate (dioctadecanoyl, n-C18:0) → Phosphatidylglycerol (dioctadecanoyl, n-C18:0) + Phosphate | periplasm | 3.1.3.27 | WP_075763715.1 or WP_089153732.1 | -
Phosphatidylglycerol phosphate phosphatase (periplasm, n-C18:1) | H2O + Phosphatidylglycerophosphate (dioctadec-11-enoyl, n-C18:1) → Phosphatidylglycerol (dioctadec-11-enoyl, n-C18:1) + Phosphate | periplasm | 3.1.3.27 | WP_075763715.1 or WP_089153732.1 | -
Phospholipase A1 (phosphatidylethanolamine, n-C12:0) (periplasm) | H2O + Phosphatidylethanolamine (didodecanoyl, n-C12:0) → 2-Acyl-sn-glycero-3-phosphoethanolamine (n-C12:0) + Dodecanoate (n-C12:0) + H+ | periplasm | - | WP_075762883.1 | -
Phospholipase A1 (phosphatidylethanolamine, n-C14:0) (periplasm) | H2O + Phosphatidylethanolamine (ditetradecanoyl, n-C14:0) → 2-Acyl-sn-glycero-3-phosphoethanolamine (n-C14:0) + H+ + Tetradecanoate (n-C14:0) | periplasm | - | WP_075762883.1 | -
Phospholipase A1 (phosphatidylethanolamine, n-C14:1) (periplasm) | H2O + Phosphatidylethanolamine (ditetradec-7-enoyl, n-C14:1) → 2-Acyl-sn-glycero-3-phosphoethanolamine (n-C14:1) + H+ + Tetradecenoate (n-C14:1) | periplasm | - | WP_075762883.1 | -
Phospholipase A1 (phosphatidylethanolamine, n-C16:0) (periplasm) | H2O + Phosphatidylethanolamine (dihexadecanoyl, n-C16:0) → 2-Acyl-sn-glycero-3-phosphoethanolamine (n-C16:0) + H+ + Hexadecanoate (n-C16:0) | periplasm | 3.1.1.32 | WP_075762883.1 | -
Phospholipase A1 (phosphatidylethanolamine, n-C16:1) (periplasm) | H2O + Phosphatidylethanolamine (dihexadec-9enoyl, n-C16:1) → 2-Acyl-sn-glycero-3-phosphoethanolamine (n-C16:1) + H+ + Hexadecenoate (n-C16:1) | periplasm | - | WP_075762883.1 | -
Phospholipase A1 (phosphatidylethanolamine, n-C18:0) (periplasm) | H2O + Phosphatidylethanolamine (dioctadecanoyl, n-C18:0) → 2-Acyl-sn-glycero-3-phosphoethanolamine (n-C18:0) + H+ + Octadecanoate (n-C18:0) | periplasm | 3.1.1.32 | WP_075762883.1 | -
Phospholipase A1 (phosphatidylethanolamine, n-C18:1) (periplasm) | H2O + Phosphatidylethanolamine (dioctadec-11-enoyl, n-C18:1) → 2-Acyl-sn-glycero-3-phosphoethanolamine (n-C18:1) + H+ + Octadecenoate (n-C18:1) | periplasm | - | WP_075762883.1 | -
Phospholipase A2 (phosphatidylethanolamine, n-C12:0) (periplasm) | H2O + Phosphatidylethanolamine (didodecanoyl, n-C12:0) → 1-Acyl-sn-glycero-3-phosphoethanolamine (n-C12:0) + Dodecanoate (n-C12:0) + H+ | periplasm | - | WP_075762883.1 | -
Lysophospholipase L1 (2-acylglycerophosphoethanolamine, n-C12:0) (periplasm) | 1-Acyl-sn-glycero-3-phosphoethanolamine (n-C12:0) + H2O → Dodecanoate (n-C12:0) + Sn-Glycero-3-phosphoethanolamine + H+ | periplasm | - | WP_075763211.1 | -
Glycerophosphodiester phosphodiesterase (Glycerophosphoethanolamine) | Sn-Glycero-3-phosphoethanolamine + H2O → Ethanolamine + Glycerol 3-phosphate + H+ | periplasm | 3.1.4.46 | WP_075768347.1 | -
Phospholipase A2 (phosphatidylethanolamine, n-C14:0) (periplasm) | H2O + Phosphatidylethanolamine (ditetradecanoyl, n-C14:0) → 1-Acyl-sn-glycero-3-phosphoethanolamine (n-C14:0) + H+ + Tetradecanoate (n-C14:0) | periplasm | - | WP_075762883.1 | -
Lysophospholipase L1 (2-acylglycerophosphoethanolamine, n-C14:0) (periplasm) | 1-Acyl-sn-glycero-3-phosphoethanolamine (n-C14:0) + H2O → Sn-Glycero-3-phosphoethanolamine + H+ + Tetradecanoate (n-C14:0) | periplasm | - | WP_075763211.1 | -
Phospholipase A2 (phosphatidylethanolamine, n-C14:1) (periplasm) | H2O + Phosphatidylethanolamine (ditetradec-7-enoyl, n-C14:1) → 1-Acyl-sn-glycero-3-phosphoethanolamine (n-C14:1) + H+ + Tetradecenoate (n-C14:1) | periplasm | - | WP_075762883.1 | -
Lysophospholipase L1 (2-acylglycerophosphoethanolamine, n-C14:1) (periplasm) | 1-Acyl-sn-glycero-3-phosphoethanolamine (n-C14:1) + H2O → Sn-Glycero-3-phosphoethanolamine + H+ + Tetradecenoate (n-C14:1) | periplasm | - | WP_075763211.1 | -
Phospholipase A2 (phosphatidylethanolamine, n-C16:0) (periplasm) | H2O + Phosphatidylethanolamine (dihexadecanoyl, n-C16:0) → 1-Acyl-sn-glycero-3-phosphoethanolamine (n-C16:0) + H+ + Hexadecanoate (n-C16:0) | periplasm | - | WP_075762883.1 | -
Lysophospholipase L1 (2-acylglycerophosphoethanolamine, n-C16:0) (periplasm) | 1-Acyl-sn-glycero-3-phosphoethanolamine (n-C16:0) + H2O → Sn-Glycero-3-phosphoethanolamine + H+ + Hexadecanoate (n-C16:0) | periplasm | - | WP_075763211.1 | -
Phospholipase A2 (phosphatidylethanolamine, n-C16:1) (periplasm) | H2O + Phosphatidylethanolamine (dihexadec-9enoyl, n-C16:1) → 1-Acyl-sn-glycero-3-phosphoethanolamine (n-C16:1) + H+ + Hexadecenoate (n-C16:1) | periplasm | - | WP_075762883.1 | -
Lysophospholipase L1 (2-acylglycerophosphoethanolamine, n-C16:1) (periplasm) | 1-Acyl-sn-glycero-3-phosphoethanolamine (n-C16:1) + H2O → Sn-Glycero-3-phosphoethanolamine + H+ + Hexadecenoate (n-C16:1) | periplasm | - | WP_075763211.1 | -
Phospholipase A2 (phosphatidylethanolamine, n-C18:0) (periplasm) | H2O + Phosphatidylethanolamine (dioctadecanoyl, n-C18:0) → 1-Acyl-sn-glycero-3-phosphoethanolamine (n-C18:0) + H+ + Octadecanoate (n-C18:0) | periplasm | - | WP_075762883.1 | -
Lysophospholipase L1 (2-acylglycerophosphoethanolamine, n-C18:0) (periplasm) | 1-Acyl-sn-glycero-3-phosphoethanolamine (n-C18:0) + H2O → Sn-Glycero-3-phosphoethanolamine + H+ + Octadecanoate (n-C18:0) | periplasm | - | WP_075763211.1 | -
Phospholipase A2 (phosphatidylethanolamine, n-C18:1) (periplasm) | H2O + Phosphatidylethanolamine (dioctadec-11-enoyl, n-C18:1) → 1-Acyl-sn-glycero-3-phosphoethanolamine (n-C18:1) + H+ + Octadecenoate (n-C18:1) | periplasm | - | WP_075762883.1 | -
Lysophospholipase L1 (2-acylglycerophosphoethanolamine, n-C18:1) (periplasm) | 1-Acyl-sn-glycero-3-phosphoethanolamine (n-C18:1) + H2O → Sn-Glycero-3-phosphoethanolamine + H+ + Octadecenoate (n-C18:1) | periplasm | - | WP_075763211.1 | -